# Starch and sucrose metabolism - Waddlia chondrophila
KEGG pathway wch00500
Organism: Waddlia chondrophila (Prokaryotes > Bacteria > Chlamydiota > Waddlia)
The steps and any description are KEGG's general ones. This genome's genes are matched to them by orthology.
Class: Metabolism > Carbohydrate metabolism

[Reactions]
* Amylose <=> Starch (R02110, EC 2.4.1.18). Catalysed by 1,4-alpha-glucan branching enzyme: glgB (wcw_1881), wcw_0437.
* Starch => Maltodextrin. Starch + n H2O <=> (n+1) Maltodextrin (R11261, EC 3.2.1.68). Catalysed by isoamylase: glgX (wcw_1904).
* Starch => D-Glucose 1-phosphate. Starch + Orthophosphate <=> Amylose + D-Glucose 1-phosphate (R02111, EC 2.4.1.1). Catalysed by glycogen phosphorylase: glgP (wcw_1878); 4-alpha-glucanotransferase: malQ (wcw_1954), wcw_0844.
* D-Glucose 1-phosphate => CDP-glucose. CTP + D-Glucose 1-phosphate <=> Diphosphate + CDP-glucose (R00956, EC 2.7.7.33). Catalysed by glucose-1-phosphate cytidylyltransferase: rfbF (wcw_0070).
* D-Glucose => D-Glucose 6-phosphate. ATP + D-Glucose <=> ADP + D-Glucose 6-phosphate (R00299, EC 2.7.1.2). Catalysed by glucokinase: glk (wcw_0762).
* D-Glucose 6-phosphate <=> D-Fructose 6-phosphate (R00771, EC 5.3.1.9). Catalysed by glucose-6-phosphate isomerase: pgi (wcw_0726).
* UDP-glucose + D-Glucose 6-phosphate => alpha,alpha'-Trehalose 6-phosphate. UDP-glucose + alpha-D-Glucose 6-phosphate <=> UDP + alpha,alpha'-Trehalose 6-phosphate (R02737, EC 2.4.1.15). Catalysed by trehalose 6-phosphate synthase/phosphatase: otsA (wcw_1146).
* alpha,alpha'-Trehalose 6-phosphate => alpha,alpha-Trehalose. alpha,alpha'-Trehalose 6-phosphate + H2O <=> alpha,alpha-Trehalose + Orthophosphate (R02778, EC 3.1.3.12). Catalysed by trehalose 6-phosphate phosphatase: wcw_0140; trehalose 6-phosphate synthase/phosphatase: otsA.
* alpha-Maltose 1-phosphate => Amylose. alpha-Maltose 1-phosphate + Amylose(n) <=> Orthophosphate + Amylose(n+2) (R09994, EC 2.4.99.16). Catalysed by starch synthase (maltosyl-transferring): wcw_1879.
* Starch <=> Dextrin + Maltose (R02112, EC 3.2.1.1). Catalysed by maltose alpha-D-glucosyltransferase / alpha-amylase: wcw_1880.
* Maltose <=> alpha,alpha-Trehalose (R01557, EC 5.4.99.16). Catalysed by maltose alpha-D-glucosyltransferase / alpha-amylase: wcw_1880.
* Maltose => D-Glucose + Amylose. Amylose + n D-Glucose <=> n Maltose (R05196, EC 2.4.1.25). Catalysed by 4-alpha-glucanotransferase: malQ, wcw_0844.
* Maltodextrin => Maltose. Maltodextrin + H2O <=> Maltose (R11262, EC 3.2.1.1). Catalysed by maltose alpha-D-glucosyltransferase / alpha-amylase: wcw_1880.

[Compounds on the reference map, across all species]
UDP-glucose; D-Glucose; D-Fructose 6-phosphate; Sucrose; D-Glucose 6-phosphate; D-Fructose; D-Glucose 1-phosphate; Cellobiose; Maltose; Isomaltose; Starch; Dextran; GDP-glucose; ADP-glucose; CDP-glucose; beta-D-Glucose 1-phosphate; alpha,alpha'-Trehalose 6-phosphate; Amylose; Dextrin; Cellulose; beta-D-Glucoside; 1,3-beta-D-Glucan; Cyclomaltodextrin; alpha,alpha-Trehalose; alpha-D-Glucose 1,6-bisphosphate; Levanbiose; Cellodextrin; Maltodextrin; Sucrose 6'-phosphate; Maltose 6'-phosphate; (2,1-beta-D-Fructosyl)n; 6-Phospho-beta-D-glucosyl-(1,4)-D-glucose; 3-Ketosucrose; Levan; 1-alpha-D-[(1->4)-alpha-D-Glucosyl](n-1)-alpha-D-glucopyranoside; Sucrose 6-phosphate; alpha-Maltose 1-phosphate

[Related pathways]
* Glycolysis / Gluconeogenesis; Amino sugar and nucleotide sugar metabolism
